Organism: Photinus pyralis. Proteins placed by automatic annotation (unreviewed entries).

Sub-pathway: L-glutamate from 2-oxoglutarate and L-glutamine (NAD(+) route)
Step 1 of 1: glutamate synthase (NADH) (EC 1.4.1.14). Genes: PPYR_09450 (A0A5N4AMB1)
  2 L-glutamate + NAD(+) = L-glutamine + 2-oxoglutarate + NADH + H(+) [RHEA:13753]

Pathway: L-glutamate biosynthesis via GLT pathway (amino-acid biosynthesis) in Photinus pyralis.
